Pathway: Protein processing in endoplasmic reticulum - Antrostomus carolinensis (chuck-will's-widow)
KEGG pathway acar04141
Organism: Antrostomus carolinensis (chuck-will's-widow) (Eukaryotes > Animals > Birds > other Neoaves)
Projected from a reference pathway through KEGG orthologs, so not all of it need apply to this organism.
Only part of this genome's gene assignments is listed here.
Class: Genetic Information Processing > Folding, sorting and degradation

Interactions and regulation (reference wiring, genes placed by orthology)
  SEC13/SEC31B/104518355 [SEC31] binds SEC24C/SEC24D/SEC24A and SAR1B/104519681 [SAR1].
  ERO1B activates P4HB group (P4HB, PDIA4, PDIA6, ERP29, TXNDC5).
  UBXN4/UBXN2A/NSFL1C binds VCP.
  NPLOC4 binds VCP and UFD1.
  EIF2AK3 phosphorylates EIF2S1.
  EIF2AK3 activates NFE2L2.
  EIF2S1 activates ATF4.
  WFS1 inhibits ATF6.
  104530932 [ERN1] activates TRAF2 and XBP1.
  BCL2 inhibits BAK1.
  BAK1 activates 104522392 [CAPN1]/104526948 [CAPN2].

Genes
  104518849: mannosyl-oligosaccharide 1,2-alpha-mannosidase IA [K01230; EC 3.2.1.113]
  104522392: calpain-1 catalytic subunit-like [K01367; EC 3.4.22.52]
  NGLY1 (104532469): peptide-N4-(N-acetyl-beta-glucosaminyl)asparagine amidase [K01456; EC 3.5.1.52]
  BCL2 (104521957): apoptosis regulator Bcl-2 [K02161]
  SKP1 (104530197): S-phase kinase-associated protein 1 [K03094]
  TRAF2 (104525088): TNF receptor-associated factor 2 [K03173; EC 2.3.2.27]
  EIF2S1 (104522598): translation initiation factor 2 subunit 1 [K03237]
  HSPA8 (104518597): heat shock cognate 71 kDa protein isoform X1 [K03283]
  CUL1 (104525062): cullin 1 [K03347]
  104526948: LOW QUALITY PROTEIN: calpain-2 catalytic subunit-like [K03853; EC 3.4.22.53]
  RBX1 (104519277): E3 ubiquitin-protein ligase RBX1 [K03868; EC 2.3.2.32]
  104518772: heat shock protein HSP 90-alpha [K04079]
  104523033: LOW QUALITY PROTEIN: heat shock cognate protein HSP 90-beta [K04079]
  ATF4 (104527699): cyclic AMP-dependent transcription factor ATF-4 [K04374]
  MAPK9 (104520979): mitogen-activated protein kinase 9 isoform X2 [K04440; EC 2.7.11.24]
  MAPK8 (104527571): mitogen-activated protein kinase 8 isoform X1 [K04440; EC 2.7.11.24]
  104530925: mitogen-activated protein kinase 10 [K04440; EC 2.7.11.24]
  104526099: LOW QUALITY PROTEIN: ubiquilin-1 [K04523]
  104531407: ubiquilin-2-like [K04523]
  UBE2J2 (104520742): ubiquitin-conjugating enzyme E2 J2 [K04554; EC 2.3.2.23]
  UBE2G2 (104521047): ubiquitin-conjugating enzyme E2 G2 [K04555; EC 2.3.2.23]
  104521538: parkin [K04556; EC 2.3.2.31]
  NFE2L2 (104525709): nuclear factor erythroid 2-related factor 2 [K05638]
  104527561: LOW QUALITY PROTEIN: ubiquitin-conjugating enzyme E2 D2-like [K06689; EC 2.3.2.23]
  STT3A (104519452): dolichyl-diphosphooligosaccharide---protein glycosyltransferase [K07151; EC 2.4.99.18]
  104530930: dolichyl-diphosphooligosaccharide---protein glycosyltransferase [K07151; EC 2.4.99.18]
  SEC61G (104519584): protein transport protein SEC61 subunit gamma and related proteins [K07342]
  MBTPS2 (104525730): S2P endopeptidase [K07765; EC 3.4.24.85]
  104519681: GTP-binding protein SAR1 [K07953; EC 3.6.5.-]
  SAR1B (104523756): GTP-binding protein SAR1 [K07953; EC 3.6.5.-]
  CANX (104517613): calnexin [K08054]
  PDIA3 (104523536): protein disulfide-isomerase A3 [K08056; EC 5.3.4.1]
  104528327: calreticulin [K08057]
  MBTPS1 (104521656): membrane-bound transcription factor site-1 protease [K08653; EC 3.4.21.112]
  104530932: serine/threonine-protein kinase/endoribonuclease IRE1 [K08852; EC 2.7.11.1, 3.1.26.-]
  EIF2AK3 (104517535): eukaryotic translation initiation factor 2-alpha kinase 3 [K08860; EC 2.7.11.1]
  XBP1 (104530200): X box-binding protein 1 [K09027]
  ATF6 (104527563): cyclic AMP-dependent transcription factor ATF-6 alpha [K09054]
  SEC61B (104529114): protein transport protein SEC61 subunit beta [K09481]
  104524906: heat shock protein 110kDa [K09485]
  HSPH1 (104532170): heat shock protein 110kDa [K09485]
  HYOU1 (104522820): hypoxia up-regulated 1 [K09486]
  HSP90B1 (104518748): heat shock protein 90kDa beta [K09487]
  HSPA5 (104518360): endoplasmic reticulum chaperone BiP [K09490; EC 5.6.1.10]
  104523521: DnaJ homolog subfamily A member 1 [K09502]
  DNAJA1 (104524240): DnaJ homolog subfamily A member 1 [K09502]
  DNAJA2 (104529992): DnaJ homolog subfamily A member 2 [K09503]
  DNAJB11 (104517740): DnaJ homolog subfamily B member 11 [K09517]
  DNAJB12 (104532375): DnaJ homolog subfamily B member 12 [K09518]
  DNAJC1 (104523323): DnaJ homolog subfamily C member 1 [K09521]
  DNAJC3 (104517581): DnaJ homolog subfamily C member 3 [K09523]
  DNAJC5 (104529908): DnaJ homolog subfamily C member 5 [K09525]
  104530087: DnaJ homolog subfamily C member 5 [K09525]
  DNAJC10 (104518083): DnaJ homolog subfamily C member 10 [K09530; EC 1.8.4.-]
  SEC63 (104521320): translocation protein SEC63 [K09540]
  104526802: crystallin, alpha A [K09541]
  CRYAB (104519827): alpha-crystallin B chain [K09542]
  BAG1 (104518169): BCL2-associated athanogene 1 [K09555]
  BAG2 (104521736): BCL2-associated athanogene 2 [K09556]
  STUB1 (104529399): STIP1 homology and U-box containing protein 1 [K09561; EC 2.3.2.27]
  P4HB (104524445): protein disulfide-isomerase [K09580; EC 5.3.4.1]
  PDIA4 (104518200): protein disulfide-isomerase A4 [K09582; EC 5.3.4.1]
  PDIA6 (104525490): protein disulfide-isomerase A6 [K09584; EC 5.3.4.1]
  ERP29 (104529787): endoplasmic reticulum protein 29 [K09586]
  LMAN1 (104517593): lectin, mannose-binding 1 [K10080]
  LMAN2 (104530518): lectin, mannose-binding 2 [K10082]
  EDEM1 (104518548): ER degradation enhancer, mannosidase alpha-like 1 [K10084]
  EDEM2 (104523135): ER degradation enhancer, mannosidase alpha-like 2 [K10085]
  EDEM3 (104517469): ER degradation enhancer, mannosidase alpha-like 3 [K10086]
  FBXO2 (104526164): F-box protein 2 [K10099]
  104519188: F-box protein 6 [K10100]
  UBE2G1 (104522849): ubiquitin-conjugating enzyme E2 G1 [K10575; EC 2.3.2.23]
  UBE2J1 (104523631): ubiquitin-conjugating enzyme E2 J1 [K10578; EC 2.3.2.23]
  UBE4B (104528719): ubiquitin conjugation factor E4 B [K10597; EC 2.3.2.27]
  MARCHF6 (104518165): E3 ubiquitin-protein ligase MARCH6 [K10661; EC 2.3.2.27]
  RNF185 (104521553): E3 ubiquitin-protein ligase RNF5/185 [K10666; EC 2.3.2.27]
  104526772: UV excision repair protein RAD23 [K10839]
  104529672: LOW QUALITY PROTEIN: protein transport protein Sec61 subunit alpha [K10956]
  ERO1B (104531839): ERO1-like protein beta [K10976; EC 1.8.4.-]
  DERL1 (104528485): Derlin-1 [K11519]
  104517460: UDP-glucose:glycoprotein glucosyltransferase [K11718; EC 2.4.1.-]
  UGGT1 (104522377): UDP-glucose:glycoprotein glucosyltransferase [K11718; EC 2.4.1.-]
  ATXN3 (104530055): ataxin-3 [K11863; EC 3.4.22.-]
  SEC62 (104523822): translocation protein SEC62 [K12275]
  RPN1 (104523797): dolichyl-diphosphooligosaccharide---protein glycosyltransferase subunit 1 (ribophorin I) [K12666]
  RPN2 (104517545): dolichyl-diphosphooligosaccharide---protein glycosyltransferase subunit 2 (ribophorin II) [K12667]
  DDOST (104518075): dolichyl-diphosphooligosaccharide---protein glycosyltransferase subunit DDOST/WBP1 [K12670]
  SSR1 (104524813): translocon-associated protein subunit alpha [K13249]
  SSR2 (104529483): translocon-associated protein subunit beta [K13250]
  VCP (104525455): transitional endoplasmic reticulum ATPase [K13525]
  YOD1 (104523988): ubiquitin thioesterase OTU1 [K13719; EC 3.1.2.-]
  TXNDC5 (104528688): thioredoxin domain-containing protein 5 [K13984; EC 5.3.4.1]
  DERL2 (104519048): Derlin-2/3 [K13989]
  104523340: Derlin-2/3 [K13989]
  CKAP4 (104519796): cytoskeleton-associated protein 4 [K13999]
  RRBP1 (104525793): ribosome-binding protein 1 [K14000]
  SEC13 (104530129): protein transport protein SEC13 [K14004]
  104518355: protein transport protein SEC31 [K14005]
  SEC31B (104526930): protein transport protein SEC31 [K14005]
  SEC24C (104526246): protein transport protein SEC24 [K14007]
  SEC24D (104529909): protein transport protein SEC24 [K14007]
  SEC24A (104530684): protein transport protein SEC24 [K14007]
  ERLEC1 (104531270): endoplasmic reticulum lectin 1 [K14008]
  TRAM1 (104528209): translocating chain-associated membrane protein 1 [K14010]
  NSFL1C (104521048): UBX domain-containing protein 1 [K14012]
  NPLOC4 (104530336): nuclear protein localization protein 4 [K14015]
  UFD1 (104518199): ubiquitin fusion degradation protein 1 [K14016]
  PLAA (104525588): phospholipase A-2-activating protein [K14018]
  WFS1 (104532751): wolfamin [K14020]
  BAK1 (104528592): Bcl-2 homologous antagonist/killer [K14021]
  SELENOS (104526787): selenoprotein S [K14025]
  SEL1L (104518134): SEL1 protein [K14026]
  HERPUD1 (104519768): homocysteine-responsive endoplasmic reticulum-resident ubiquitin-like domain member 1 protein [K14027]
  104528924: dolichyl-diphosphooligosaccharide---protein glycosyltransferase subunit MAGT1/TUSC3 [K19478]
  MAGT1 (104531587): dolichyl-diphosphooligosaccharide---protein glycosyltransferase subunit MAGT1/TUSC3 [K19478]
  MAN1B1 (104526839): endoplasmic reticulum Man9GlcNAc2 1,2-alpha-mannosidase [K23741; EC 3.2.1.209]
  UBXN4 (104532722): UBX domain-containing protein 1/4 [K24348]
  UBXN2A (104524086): UBX domain-containing protein 2A [K24349]
  OSTC (104517497): oligosaccharyltransferase complex subunit OSTC [K26501]
